Organism: Methylobacterium nodulans ORS 2060. Proteins placed by automatic annotation (unreviewed entries).

Sub-pathway: phosphatidylethanolamine from CDP-diacylglycerol
Step 2 of 2: phosphatidylserine decarboxylase (EC 4.1.1.65). Genes: psd (Mnod_1495, B8ING1)
  a 1,2-diacyl-sn-glycero-3-phospho-L-serine + H(+) = a 1,2-diacyl-sn-glycero-3-phosphoethanolamine + CO2 [RHEA:20828]

Not placed at a step:
Other members. Genes: Mnod_4806 (B8IFV8)

Pathway: phosphatidylethanolamine biosynthesis (phospholipid metabolism) in Methylobacterium nodulans ORS 2060.
